Methane metabolism - Brevundimonas intermedia
KEGG pathway bir00680
Organism: Brevundimonas intermedia (Prokaryotes > Bacteria > Alphaproteobacteria > Brevundimonas)
Derived from the reference map by orthology, which does not show that the pathway is active here.
Only part of this genome's gene assignments is listed here.
Class: Metabolism > Energy metabolism

## Reactions
Glycine => L-Serine. 5,10-Methylenetetrahydrofolate + Glycine + H2O <=> Tetrahydrofolate + L-Serine (R00945, EC 2.1.2.1). Catalysed by glycine hydroxymethyltransferase: glyA (ACETKC_07945).
2-Phospho-D-glycerate <=> Phosphoenolpyruvate. 2-Phospho-D-glycerate <=> Phosphoenolpyruvate + H2O (R00658, EC 4.2.1.11). Catalysed by enolase 1/2/3: eno (ACETKC_09470).
Phosphoenolpyruvate => Oxaloacetate. Orthophosphate + Oxaloacetate <=> H2O + Phosphoenolpyruvate + CO2 (R00345, EC 4.1.1.31). Catalysed by phosphoenolpyruvate carboxylase: ppc (ACETKC_15640).
Acetate <=> Acetyl-CoA. ATP + Acetate + CoA <=> AMP + Diphosphate + Acetyl-CoA (R00235, EC 6.2.1.1). Catalysed by acetyl-CoA synthetase: acs (ACETKC_08170).
Glycerone phosphate <=> D-Fructose 1,6-bisphosphate. D-Fructose 1,6-bisphosphate <=> Glycerone phosphate + D-Glyceraldehyde 3-phosphate (R01068, EC 4.1.2.13). Catalysed by fructose-bisphosphate aldolase, class II: fba (ACETKC_03335).
3-Phospho-D-glycerate => 3-Phosphonooxypyruvate. 3-Phospho-D-glycerate + NAD+ <=> 3-Phosphonooxypyruvate + NADH + H+ (R01513, EC 1.1.1.95). Catalysed by D-3-phosphoglycerate dehydrogenase / 2-oxoglutarate reductase: serA (ACETKC_10940).
L-Serine => 5,10-Methylenetetrahydromethanopterin. L-Serine + 5,6,7,8-Tetrahydromethanopterin <=> 5,10-Methylenetetrahydromethanopterin + Glycine + H2O (R09099, EC 2.1.2.1). Catalysed by glycine hydroxymethyltransferase: glyA.
2-Phospho-D-glycerate <=> 3-Phospho-D-glycerate (R01518, EC 5.4.2.11). Catalysed by 2,3-bisphosphoglycerate-dependent phosphoglycerate mutase: gpmA (ACETKC_14300).
S-Formylglutathione => Formate. S-Formylglutathione + H2O <=> Formate + Glutathione (R00527, EC 3.1.2.12). Catalysed by S-formylglutathione hydrolase: fghA (ACETKC_14155).
